# Clade-specific metabolism > Brassicaceae > glucosinolate biosynthesis

Organism: Magnolia biondii
Source: MapMan bin assignment (PLAZA 5.0)

Clade-specific metabolism > Brassicaceae > glucosinolate biosynthesis > secondary modifications (2):
MBI06_g28830_MAGBIO, MBI06_g04306_MAGBIO

Clade-specific metabolism > Brassicaceae > glucosinolate biosynthesis > methylthioalkylmalate isomerase heterodimer (1):
- MBI07_g21060_MAGBIO

Clade-specific metabolism > Brassicaceae > glucosinolate biosynthesis > methylthioalkylmalate dehydrogenase (IPMDH) (1):
MBI02_g44629_MAGBIO

Clade-specific metabolism > Brassicaceae > glucosinolate biosynthesis > benzenic and indolic core structure (7):
MBI01_g18817_MAGBIO MBI01_g36035_MAGBIO MBI03_g22801_MAGBIO MBI15_g01592_MAGBIO MBI15_g27671_MAGBIO MBI17_g10312_MAGBIO MBI17_g44286_MAGBIO

Clade-specific metabolism > Brassicaceae > glucosinolate biosynthesis > gamma-glutamyl peptidase (3):
MBI14_g16423_MAGBIO, MBI16_g27896_MAGBIO, MBI16_g30312_MAGBIO

Identifier: 30.1.1
Parent bin: Clade-specific metabolism > Brassicaceae
Child terms with annotated genes: Clade-specific metabolism > Brassicaceae > glucosinolate biosynthesis > secondary modifications (2); Clade-specific metabolism > Brassicaceae > glucosinolate biosynthesis > methylthioalkylmalate isomerase heterodimer (1); Clade-specific metabolism > Brassicaceae > glucosinolate biosynthesis > methylthioalkylmalate dehydrogenase (IPMDH) (1); Clade-specific metabolism > Brassicaceae > glucosinolate biosynthesis > benzenic and indolic core structure (7); Clade-specific metabolism > Brassicaceae > glucosinolate biosynthesis > gamma-glutamyl peptidase (3)
